Organism: Pseudidiomarina homiensis. Proteins placed by automatic annotation (unreviewed entries).

Sub-pathway: L-histidine from 5-phospho-alpha-D-ribose 1-diphosphate
Step 1 of 9: ATP phosphoribosyltransferase (EC 2.4.2.17). Genes: hisG (CWI70_04080, A0A432Y4R8)
  1-(5-phospho-beta-D-ribosyl)-ATP + diphosphate = 5-phospho-alpha-D-ribose 1-diphosphate + ATP [RHEA:18473]
Step 3 of 9: phosphoribosyl-AMP cyclohydrolase (EC 3.5.4.19); phosphoribosyl-ATP diphosphatase (EC 3.6.1.31). Genes: hisI (CWI70_04115, A0A432Y4V2)
  1-(5-phospho-beta-D-ribosyl)-5'-AMP + H2O = 1-(5-phospho-beta-D-ribosyl)-5-[(5-phospho-beta-D-ribosylamino)methylideneamino]imidazole-4-carboxamide [RHEA:20049]
  1-(5-phospho-beta-D-ribosyl)-ATP + H2O = 1-(5-phospho-beta-D-ribosyl)-5'-AMP + diphosphate + H(+) [RHEA:22828]
Step 4 of 9: 1-(5-phosphoribosyl)-5-[(5-phosphoribosylamino)methylideneamino]imidazole-4-carboxamide isomerase (EC 5.3.1.16). Genes: hisA (CWI70_04105, A0A432Y4R9)
  1-(5-phospho-beta-D-ribosyl)-5-[(5-phospho-beta-D-ribosylamino)methylideneamino]imidazole-4-carboxamide = 5-[(5-phospho-1-deoxy-D-ribulos-1-ylimino)methylamino]-1-(5-phospho-beta-D-ribosyl)imidazole-4-carboxamide [RHEA:15469]
Step 5 of 9: imidazole glycerol-phosphate synthase (EC 4.3.2.10). Genes: hisF (CWI70_04110, A0A432Y4Z6)
  5-[(5-phospho-1-deoxy-D-ribulos-1-ylimino)methylamino]-1-(5-phospho-beta-D-ribosyl)imidazole-4-carboxamide + L-glutamine = D-erythro-1-(imidazol-4-yl)glycerol 3-phosphate + 5-amino-1-(5-phospho-beta-D-ribosyl)imidazole-4-carboxamide + L-glutamate + H(+) [RHEA:24793]
Step 5 of 9: imidazole glycerol-phosphate synthase (EC 4.3.2.10); glutaminase (EC 3.5.1.2). Genes: hisH (CWI70_04100, A0A432Y4S5)
  5-[(5-phospho-1-deoxy-D-ribulos-1-ylimino)methylamino]-1-(5-phospho-beta-D-ribosyl)imidazole-4-carboxamide + L-glutamine = D-erythro-1-(imidazol-4-yl)glycerol 3-phosphate + 5-amino-1-(5-phospho-beta-D-ribosyl)imidazole-4-carboxamide + L-glutamate + H(+) [RHEA:24793]
  L-glutamine + H2O = L-glutamate + NH4(+) [RHEA:15889]
Step 6 of 9: imidazoleglycerol-phosphate dehydratase (EC 4.2.1.19); histidinol-phosphatase (EC 3.1.3.15). Genes: hisB (CWI70_04095, A0A432Y4W0)
  D-erythro-1-(imidazol-4-yl)glycerol 3-phosphate = 3-(imidazol-4-yl)-2-oxopropyl phosphate + H2O [RHEA:11040]
  L-histidinol phosphate + H2O = L-histidinol + phosphate [RHEA:14465]
Step 7 of 9: histidinol-phosphate transaminase (EC 2.6.1.9). Genes: hisC (CWI70_02155, A0A432Y3X5), hisC (CWI70_04090, A0A432Y4W2)
  L-histidinol phosphate + 2-oxoglutarate = 3-(imidazol-4-yl)-2-oxopropyl phosphate + L-glutamate [RHEA:23744]
Step 9 of 9: histidinol dehydrogenase (EC 1.1.1.23). Genes: hisD (CWI70_04085, A0A432Y4Z1)
  L-histidinol + 2 NAD(+) + H2O = L-histidine + 2 NADH + 3 H(+) [RHEA:20641]

Pathway: L-histidine biosynthesis (amino-acid biosynthesis) in Pseudidiomarina homiensis.
